L-threonine biosynthesis in Rathayibacter tritici

Class: Amino-acid biosynthesis. Proteins placed by automatic annotation (unreviewed entries).

Sub-pathway: L-threonine from L-aspartate
Step 1 of 5: aspartate kinase (EC 2.7.2.4). Genes: A6122_2163 (A0A160KTY7)
  L-aspartate + ATP = 4-phospho-L-aspartate + ADP [RHEA:23776]
Step 2 of 5: aspartate-semialdehyde dehydrogenase (EC 1.2.1.11). Genes: asd (A6122_2162, A0A169C3A4)
  L-aspartate 4-semialdehyde + phosphate + NADP(+) = 4-phospho-L-aspartate + NADPH + H(+) [RHEA:24284]
Step 3 of 5: homoserine dehydrogenase (EC 1.1.1.3). Genes: A6122_1754 (A0A169C183)
  L-homoserine + NAD(+) = L-aspartate 4-semialdehyde + NADH + H(+) [RHEA:15757]
  L-homoserine + NADP(+) = L-aspartate 4-semialdehyde + NADPH + H(+) [RHEA:15761]
Step 4 of 5: homoserine kinase (EC 2.7.1.39). Genes: thrB (A6122_1752, A0A160KTH8)
  L-homoserine + ATP = O-phospho-L-homoserine + ADP + H(+) [RHEA:13985]
Step 5 of 5: threonine synthase (EC 4.2.3.1). Genes: A6122_1753 (A0A160KTR5)
  O-phospho-L-homoserine + H2O = L-threonine + phosphate [RHEA:10840]
